A KEGG organism pathway
Organism: Ictalurus punctatus (channel catfish) (Eukaryotes > Animals > Fishes > Siluriformes)
The steps and any description are KEGG's general ones. This genome's genes are matched to them by orthology.

[Reaction sequence 1]
1) [Protein]-L-serine => (Xyl)1 (Ser)1. UDP-D-xylose + [Protein]-L-serine <=> UDP + G00154 (R05925, EC 2.4.2.26). Catalysed by protein xylosyltransferase: xylt2 (108258104), xylt1 (108260954).
2) (Xyl)1 (Ser)1 => (Gal)1 (Xyl)1 (Ser)1. UDP-D-galactose + G00154 <=> UDP + G00155 (R05926, EC 2.4.1.133). Catalysed by xylosylprotein 4-beta-galactosyltransferase: b4galt7 (100528903).
3) (Gal)1 (Xyl)1 (Ser)1 => (Gal)2 (Xyl)1 (Ser)1. UDP-D-galactose + G00155 <=> UDP + G00156 (R05927, EC 2.4.1.134). Catalysed by galactosylxylosylprotein 3-beta-galactosyltransferase: b3galt6 (108255271).
4) (Gal)2 (Xyl)1 (Ser)1 => (Gal)2 (GlcA)1 (Xyl)1 (Ser)1. UDP-D-glucuronate + G00156 <=> UDP + G00157 (R05928, EC 2.4.1.135). Catalysed by galactosylgalactosylxylosylprotein 3-beta-glucuronosyltransferase 3: b3gat3 (108268305).

[Reaction sequence 2]
1) (Gal)2 (GlcA)1 (Xyl)1 (Ser)1 => (Gal)2 (GalNAc)1 (GlcA)1 (Xyl)1 (Ser)1. UDP-N-acetyl-D-galactosamine + G00157 <=> UDP + G00158 (R05929, EC 2.4.1.174). Catalysed by chondroitin sulfate N-acetylgalactosaminyltransferase 1/2: csgalnact2 (108263569), csgalnact1b (108265223), csgalnact1a (108277248).
2) (Gal)2 (GalNAc)1 (GlcA)1 (Xyl)1 (Ser)1 => (Gal)2 (GalNAc)1 (GlcA)2 (Xyl)1 (Ser)1. UDP-D-glucuronate + G00158 <=> UDP + G00159 (R05931, EC 2.4.1.226). Catalysed by chondroitin polymerizing factor: chpfb (108273176); chondroitin polymerizing factor 2: chpf2 (108268162); chondroitin sulfate synthase: chsy1 (108271046), chsy3 (108277355).
3) (Gal)2 (GalNAc)1 (GlcA)2 (Xyl)1 (Ser)1 => (Gal)2 (GalNAc)2 (GlcA)2 (Xyl)1 (Ser)1. UDP-N-acetyl-D-galactosamine + G00159 <=> UDP + G00160 (R05932, EC 2.4.1.175). Catalysed by chondroitin polymerizing factor: chpfb; chondroitin sulfate synthase: chsy1, chsy3.

[Further reactions]
- Chondroitin <=> Dermatan (R04104, EC 5.1.3.19). Catalysed by chondroitin-glucuronate 5-epimerase: dsela (108280543).

[Other genes on the map]
- 108271993: carbohydrate sulfotransferase 11 isoform X1 [K01017, K07779; EC 2.8.2.5, 2.8.2.5]
- chst13 (108276348): carbohydrate sulfotransferase 11 [K01017; EC 2.8.2.5]
- chst11 (108279776): carbohydrate sulfotransferase 11 isoform X1 [K01017; EC 2.8.2.5]
- chst3a (108262760): carbohydrate sulfotransferase 3a isoform X1 [K01020; EC 2.8.2.17]
- 108273607: carbohydrate sulfotransferase 3 [K01020; EC 2.8.2.17]
- usta (108260361): dermatan/chondrotin sulfate uronyl 2-O-sulfotransferase UST [K03193; EC 2.8.2.-]
- chst12a (108257380): carbohydrate sulfotransferase 12 [K04742; EC 2.8.2.5]
- 108274608: carbohydrate sulfotransferase 12-like [K04742; EC 2.8.2.5]
- 108275471: carbohydrate sulfotransferase 12-like [K04742; EC 2.8.2.5]
- chst7 (108271862): carbohydrate sulfotransferase 7 [K04743; EC 2.8.2.17]
- chst14 (108257907): carbohydrate sulfotransferase 14 [K08105; EC 2.8.2.35]
- 108273603: carbohydrate sulfotransferase 15 [K08106; EC 2.8.2.33]

The pathway described above: Glycosaminoglycan biosynthesis - chondroitin sulfate / dermatan sulfate - Ictalurus punctatus (channel catfish)
KEGG pathway ipu00532
Class: Metabolism > Glycan biosynthesis and metabolism

[Modules complete in this genome]
- Glycosaminoglycan biosynthesis, linkage tetrasaccharide (M00057)
- Glycosaminoglycan biosynthesis, chondroitin sulfate backbone (M00058)
